Protein neddylation in Onchocerca ochengi

Class: Protein modification. Proteins placed by automatic annotation (unreviewed entries).

Other members. Genes: NOO_LOCUS7349 (A0A182EGX5)
